L-methionine biosynthesis via salvage pathway in Shimazuella alba

Class: Amino-acid biosynthesis. Proteins placed by automatic annotation (unreviewed entries).

Sub-pathway: S-methyl-5-thio-alpha-D-ribose 1-phosphate from S-methyl-5'-thioadenosine (hydrolase route)
Step 2 of 2: S-methyl-5-thioribose kinase (EC 2.7.1.100). Genes: mtnK (GSM42_08280, A0A6I4W0B7)
  5-(methylsulfanyl)-D-ribose + ATP = 5-(methylsulfanyl)-alpha-D-ribose 1-phosphate + ADP + H(+) [RHEA:22312]

Sub-pathway: L-methionine from S-methyl-5-thio-alpha-D-ribose 1-phosphate
Step 1 of 6: S-methyl-5-thioribose-1-phosphate isomerase (EC 5.3.1.23). Genes: mtnA (GSM42_08285, A0A6I4VRS9)
  5-(methylsulfanyl)-alpha-D-ribose 1-phosphate = 5-(methylsulfanyl)-D-ribulose 1-phosphate [RHEA:19989]
Step 2 of 6: methylthioribulose 1-phosphate dehydratase (EC 4.2.1.109). Genes: mtnB (GSM42_08260, A0A6I4VTA3)
  5-(methylsulfanyl)-D-ribulose 1-phosphate = 5-methylsulfanyl-2,3-dioxopentyl phosphate + H2O [RHEA:15549]
Step 4 of 6: 2-hydroxy-3-keto-5-methylthiopentenyl-1-phosphate phosphatase (EC 3.1.3.87). Genes: mtnX (GSM42_08265, A0A6I4VQ60)
  2-hydroxy-5-methylsulfanyl-3-oxopent-1-enyl phosphate + H2O = 1,2-dihydroxy-5-(methylsulfanyl)pent-1-en-3-one + phosphate [RHEA:14481]
Step 5 of 6: acireductone dioxygenase (Ni(2+)-requiring) (EC 1.13.11.53); acireductone dioxygenase (Fe(2+)-requiring) (EC 1.13.11.54). Genes: mtnD (GSM42_08255, A0A6I4VPZ4)
  1,2-dihydroxy-5-(methylsulfanyl)pent-1-en-3-one + O2 = 3-(methylsulfanyl)propanoate + CO + formate + 2 H(+) [RHEA:14161]
  1,2-dihydroxy-5-(methylsulfanyl)pent-1-en-3-one + O2 = 4-methylsulfanyl-2-oxobutanoate + formate + 2 H(+) [RHEA:24504]

Not placed at a step:
Other members. Genes: GSM42_12295 (A0A6I4VRX5)
